Organism: Aurantiacibacter arachoides. Proteins placed by automatic annotation (unreviewed entries).

Sub-pathway: FMN from riboflavin (ATP route)
Step 1 of 1: riboflavin kinase (EC 2.7.1.26); FAD synthase (EC 2.7.7.2). Genes: GRI62_14030 (A0A845A485)
  riboflavin + ATP = FMN + ADP + H(+) [RHEA:14357]
  FMN + ATP + H(+) = FAD + diphosphate [RHEA:17237]

Pathway: FMN biosynthesis (cofactor biosynthesis) in Aurantiacibacter arachoides.
